Cellular respiration > oxidative phosphorylation > NADH dehydrogenase complex > non-core modules > alpha subcomplex > component NDUFA2
Acer truncatum, MapMan bin assignment (PLAZA 5.0)

Identifier: 2.4.1.4.1.2
Parent bin: Cellular respiration > oxidative phosphorylation > NADH dehydrogenase complex > non-core modules > alpha subcomplex

Genes assigned to this bin (1):
- Atru.chr12.1484
